Nutrient uptake > metal homeostasis > iron > regulation > signal transduction factor (PRI1)
Cenchrus purpureus, MapMan bin assignment (PLAZA 5.0)

Identifier: 25.4.2.1.2
Parent bin: Nutrient uptake > metal homeostasis > iron > regulation

Genes assigned to this bin (11):
GWHGAORA013253, GWHGAORA013230, GWHGAORA035765, GWHGAORA003205, GWHGAORA003180, GWHGAORA049040, GWHGAORA006746, GWHGAORA014919, GWHGAORA014968, GWHGAORA058012, GWHGAORA058030
